Chromatin organisation > nucleosome remodeling > other chromatin remodeling activities > SMARCAL1-like group
Setaria viridis, MapMan bin assignment (PLAZA 5.0)

Identifier: 12.4.8.4
Parent bin: Chromatin organisation > nucleosome remodeling > other chromatin remodeling activities
Child terms with annotated genes: Chromatin organisation > nucleosome remodeling > other chromatin remodeling activities > SMARCAL1-like group > chromatin remodeling factor (SMARCAL1) (2)

Chromatin organisation > nucleosome remodeling > other chromatin remodeling activities > SMARCAL1-like group > chromatin remodeling factor (SMARCAL1) (2):
LOC117843858, LOC117844685
